Organism: Pseudodesulfovibrio hydrargyri. Proteins placed by automatic annotation (unreviewed entries).

Sub-pathway: L-serine from 3-phospho-D-glycerate
Step 1 of 3: phosphoglycerate dehydrogenase (EC 1.1.1.95); 2-oxoglutarate reductase (EC 1.1.1.399). Genes: serA (BerOc1_00665, A0A1J5NG43)
  (2R)-3-phosphoglycerate + NAD(+) = 3-phosphooxypyruvate + NADH + H(+) [RHEA:12641]
  (R)-2-hydroxyglutarate + NAD(+) = 2-oxoglutarate + NADH + H(+) [RHEA:49612]
Step 3 of 3: phosphoserine phosphatase (EC 3.1.3.3). Genes: serB (BerOc1_01477, A0A1J5N402)
  O-phospho-D-serine + H2O = D-serine + phosphate [RHEA:24873]
  O-phospho-L-serine + H2O = L-serine + phosphate [RHEA:21208]

Pathway: L-serine biosynthesis (amino-acid biosynthesis) in Pseudodesulfovibrio hydrargyri.
